Pathway: Virion - Hepatitis viruses - Symphalangus syndactylus (siamang)
KEGG pathway ssyn03272
Organism: Symphalangus syndactylus (siamang) (Eukaryotes > Animals > Mammals > Primates)
Projected from a reference pathway through KEGG orthologs, so not all of it need apply to this organism.
Class: Genetic Information Processing > Information processing in viruses

## Genes
* DPP4 (129489426): dipeptidyl-peptidase 4 [K01278; EC 3.4.14.5]
* EGFR (129489915): epidermal growth factor receptor [K04361; EC 2.7.10.1]
* CLDN6 (129462238): claudin [K06087]
* CLDN9 (129462239): claudin [K06087]
* 129463653: claudin [K06087]
* 129463788: claudin [K06087]
* CLDN5 (129468293): claudin [K06087]
* CLDN19 (129468911): claudin [K06087]
* CLDN7 (129470629): claudin [K06087]
* CLDN34 (129475490): claudin [K06087]
* CLDN20 (129475661): claudin [K06087]
* CLDN2 (129476477): claudin [K06087]
* CLDN25 (129478398): claudin [K06087]
* CLDN12 (129479517): claudin [K06087]
* CLDN24 (129480360): claudin [K06087]
* CLDN22 (129481286): claudin [K06087]
* CLDN8 (129481821): claudin [K06087]
* CLDN17 (129482893): claudin [K06087]
* CLDN14 (129482975): claudin [K06087]
* CLDN23 (129487683): claudin [K06087]
* CLDN15 (129489695): claudin [K06087]
* CLDN4 (129489772): claudin [K06087]
* CLDN3 (129490552): claudin [K06087]
* CLDN18 (129491772): claudin [K06087]
* CLDN16 (134732992): claudin [K06087]
* CLDN1 (134732993): claudin [K06087]
* CLDN11 (134733065): claudin [K06087]
* 134734411: claudin [K06087]
* OCLN (129468023): occludin [K06088]
* HSPG2 (129472106): basement membrane-specific heparan sulfate proteoglycan core protein [K06255]
* CD9 (129483494): CD9 antigen [K06460]
* CD63 (129466726): CD63 antigen [K06497]
* CD81 (129479178): CD81 antigen [K06508]
* LAMP1 (129464120): (RefSeq) lysosome-associated membrane glycoprotein 1 isoform X1 [K06528]
* LAMP2 (129476420): (RefSeq) lysosome-associated membrane glycoprotein 2 isoform X1 [K06528]
* EPCAM (129461640): epithelial cell adhesion molecule [K06737]
* TSG101 (129484346): (RefSeq) tumor susceptibility gene 101 protein isoform X2 [K12183]
* CHMP4B (129474333): (RefSeq) charged multivesicular body protein 4B [K12194]
* 129487856: putative charged multivesicular body protein 4B-like protein CHMP4BP1 [K12194]
* CHMP4A (129489311): (RefSeq) charged multivesicular body protein 4A [K12194]
* VPS4B (129492152): (RefSeq) vacuolar protein sorting-associated protein 4B [K12196]
* VPS4A (129492564): (RefSeq) vacuolar protein sorting-associated protein 4A isoform X1 [K12196]
* CHMP1A (129457566): (RefSeq) charged multivesicular body protein 1a isoform X1 [K12197]
* CHMP1B (129460630): (RefSeq) charged multivesicular body protein 1B [K12197]
* PDCD6IP (129485037): (RefSeq) programmed cell death 6-interacting protein isoform X1 [K12200]
* LDLR (129460541): (RefSeq) low-density lipoprotein receptor isoform X3 [K12473]
* SCARB1 (129461213): (RefSeq) scavenger receptor class B member 1 isoform X13 [K13885]
* SLC10A1 (129487725): solute carrier family 10 (sodium/bile acid cotransporter), member 1 [K14341]
* CHMP7 (129491405): (RefSeq) charged multivesicular body protein 7 isoform X1 [K15053]
* IST1 (129492958): vacuolar protein sorting-associated protein IST1 [K19476]
* TGOLN2 (129461824): (RefSeq) trans-Golgi network integral membrane protein 2 isoform X1 [K27870]
